Propanoate degradation in Agromyces protaetiae

Class: Organic acid metabolism. Proteins placed by automatic annotation (unreviewed entries).

Member: methylisocitrate lyase (EC 4.1.3.30). Genes: prpB (ET445_02895, A0A4P6F9K6)
  (2S,3R)-3-hydroxybutane-1,2,3-tricarboxylate = pyruvate + succinate [RHEA:16809]
Member: 3-isopropylmalate dehydratase (EC 4.2.1.33). Genes: leuC (ET445_10840, A0A4P6FIH2)
  (2R,3S)-3-isopropylmalate = (2S)-2-isopropylmalate [RHEA:32287]
